Glyoxylate and dicarboxylate metabolism - Pseudomonas tolaasii
KEGG pathway ptol00630
Organism: Pseudomonas tolaasii (Prokaryotes > Bacteria > other Gammaproteobacteria > Pseudomonas)
Genes are placed on KEGG's reference pathway by orthology. The organism may not use every step.
Only part of this genome's gene assignments is listed here.
Class: Metabolism > Carbohydrate metabolism

Glyoxylate cycle (module M00012, partly present):
1) Acetyl-CoA + Oxaloacetate <=> Citrate. Citrate + CoA <=> Acetyl-CoA + H2O + Oxaloacetate (R00351, EC 2.3.3.1, 2.3.3.5). Catalysed by citrate synthase: gltA (I7845_08850); 2-methylcitrate synthase: prpC (I7845_21580).
2) Citrate <=> cis-Aconitate. Citrate <=> cis-Aconitate + H2O (R01325, EC 4.2.1.3). Catalysed by aconitate hydratase 2 / 2-methylisocitrate dehydratase: acnB (I7845_12885); aconitate hydratase A / 2-methylisocitrate dehydratase: acnA (I7845_07615), acnA (I7845_11655).
3) cis-Aconitate <=> Isocitrate. Isocitrate <=> cis-Aconitate + H2O (R01900, EC 4.2.1.3). Catalysed by aconitate hydratase 2 / 2-methylisocitrate dehydratase: acnB; aconitate hydratase A / 2-methylisocitrate dehydratase: acnA.
4) Isocitrate => Glyoxylate. Isocitrate <=> Succinate + Glyoxylate (R00479, EC 4.1.3.1). Catalysed by isocitrate/methylisocitrate lyase: aceA (I7845_17650).
5) Acetyl-CoA + Glyoxylate <=> (S)-Malate. (S)-Malate + CoA <=> Acetyl-CoA + H2O + Glyoxylate (R00472, EC 2.3.3.9). Catalysed by malate synthase: I7845_26480.
6) (S)-Malate <=> Oxaloacetate. Reaction R00342.

Further reactions:
  Acetyl-CoA => Acetoacetyl-CoA. 2 Acetyl-CoA <=> CoA + Acetoacetyl-CoA (R00238, EC 2.3.1.9). Catalysed by acetyl-CoA C-acetyltransferase: I7845_03360, I7845_10415, I7845_12710, I7845_14210, I7845_16345, I7845_21725.
  (R)-3-Hydroxybutanoyl-CoA => Crotonoyl-CoA. (R)-3-Hydroxybutanoyl-CoA <=> Crotonoyl-CoA + H2O (R03027, EC 4.2.1.55). Catalysed by 3-hydroxybutyryl-CoA dehydratase: I7845_21090, I7845_22655.
  2-Phosphoglycolate => Glycolate. 2-Phosphoglycolate + H2O <=> Glycolate + Orthophosphate (R01334, EC 3.1.3.18). Catalysed by phosphoglycolate phosphatase: I7845_21980.
  Hydrogen peroxide => Oxygen. 2 Hydrogen peroxide <=> Oxygen + 2 H2O (R00009, EC 1.11.1.6). Catalysed by catalase: katE (I7845_00365), I7845_17835, I7845_22980, katB (I7845_25080).
  Glycine => L-Serine. 5,10-Methylenetetrahydrofolate + Glycine + H2O <=> Tetrahydrofolate + L-Serine (R00945, EC 2.1.2.1). Catalysed by glycine hydroxymethyltransferase: I7845_13870.
  Hydroxypyruvate => D-Glycerate. D-Glycerate + NAD+ <=> Hydroxypyruvate + NADH + H+ (R01388, EC 1.1.1.81). Catalysed by glyoxylate/hydroxypyruvate/2-ketogluconate reductase: I7845_04930.
  Hydroxypyruvate => D-Glycerate. D-Glycerate + NADP+ <=> Hydroxypyruvate + NADPH + H+ (R01392, EC 1.1.1.79, 1.1.1.81). Catalysed by glyoxylate/hydroxypyruvate/2-ketogluconate reductase: I7845_04930.
  Glycine => Ammonia. Glycine + Tetrahydrofolate + NAD+ <=> 5,10-Methylenetetrahydrofolate + Ammonia + CO2 + NADH + H+ (R01221, EC 1.4.1.27). Catalysed by glycine cleavage system P protein (glycine dehydrogenase): gcvP (I7845_13875), gcvP (I7845_22930); dihydrolipoyl dehydrogenase: lpdA (I7845_08885), lpdA (I7845_18705); glycine cleavage system T protein (aminomethyltransferase): gcvT (I7845_13860), gcvT (I7845_22940), gcvT (I7845_27720); glycine cleavage system H protein: gcvH (I7845_13880), gcvH (I7845_22925), gcvH (I7845_27715).
  Glyoxylate => 2-Hydroxy-3-oxopropanoate. 2 Glyoxylate <=> 2-Hydroxy-3-oxopropanoate + CO2 (R00013, EC 4.1.1.47). Catalysed by tartronate-semialdehyde synthase: gcl (I7845_08770).
  Glycolaldehyde <=> Glycolate. Glycolaldehyde + NAD+ + H2O <=> Glycolate + NADH + H+ (R01333, EC 1.2.1.21). Catalysed by lactaldehyde dehydrogenase / glycolaldehyde dehydrogenase: aldA (I7845_15580).
  Glycolate <=> Glyoxylate. Glycolate + NADP+ <=> Glyoxylate + NADPH + H+ (R00465, EC 1.1.1.79). Catalysed by glyoxylate/hydroxypyruvate/2-ketogluconate reductase: I7845_04930.
  L-Glutamate => L-Glutamine. ATP + L-Glutamate + Ammonia <=> ADP + Orthophosphate + L-Glutamine (R00253, EC 6.3.1.2). Catalysed by glutamine synthetase: glnA (I7845_01795), I7845_07470, I7845_10480, I7845_11355, I7845_27600, I7845_27610.
  Hydroxypyruvate <=> 2-Hydroxy-3-oxopropanoate (R01394, EC 5.3.1.22). Catalysed by hydroxypyruvate isomerase: hyi (I7845_08765).
  D-Glycerate => 2-Phospho-D-glycerate. D-Glycerate + ATP <=> 2-Phospho-D-glycerate + ADP (R08572, EC 2.7.1.165). Catalysed by glycerate 2-kinase: I7845_14305; glycerate 2-kinase: I7845_10225.
  Acetate => Acetyl-CoA. ATP + Acetate + CoA <=> AMP + Diphosphate + Acetyl-CoA (R00235, EC 6.2.1.1). Catalysed by acetyl-CoA synthetase: I7845_14220, acs (I7845_22255), acs (I7845_24730).
  N-Formylderivatives => Formate. N-Formyl-L-glutamate + H2O <=> Formate + L-Glutamate (R00525, EC 3.5.1.68). Catalysed by N-formylglutamate deformylase: hutG (I7845_01905).
  N-Formylderivatives => Formate. 10-Formyltetrahydrofolate + H2O <=> Formate + Tetrahydrofolate (R00944, EC 3.5.1.10). Catalysed by formyltetrahydrofolate deformylase: purU (I7845_23180), purU (I7845_26585).
  N-Formylderivatives => Formate. L-Formylkynurenine + H2O <=> Formate + L-Kynurenine (R01959, EC 3.5.1.9). Catalysed by arylformamidase: kynB (I7845_24475).

Modules complete in this genome:
  Glycine cleavage system (M00621)
